A KEGG organism pathway
Organism: Lawsonibacter asaccharolyticus (Prokaryotes > Bacteria > Clostridia > Lawsonibacter)
The steps and any description are KEGG's general ones. This genome's genes are matched to them by orthology.

Reaction sequence 1:
1. L-Serine <=> O-Acetyl-L-serine. L-Serine + Acetyl-CoA <=> O-Acetyl-L-serine + CoA (R00586, EC 2.3.1.30). Catalysed by serine O-acetyltransferase: cysE (L9O85_10305).
2. O-Acetyl-L-serine + Hydrogen sulfide => L-Cysteine. O-Acetyl-L-serine + Hydrogen sulfide <=> L-Cysteine + Acetate (R00897, EC 2.5.1.47). Catalysed by cysteine synthase: cysK (L9O85_04770), cysK (L9O85_08685).

Reaction sequence 2 (genes listed for only part of it):
1. L-Aspartate => 4-Phospho-L-aspartate. ATP + L-Aspartate <=> ADP + 4-Phospho-L-aspartate (R00480, EC 2.7.2.4). Catalysed by aspartate kinase: L9O85_12770.
2. 4-Phospho-L-aspartate => L-Aspartate 4-semialdehyde. L-Aspartate 4-semialdehyde + Orthophosphate + NADP+ <=> 4-Phospho-L-aspartate + NADPH + H+ (R02291, EC 1.2.1.11). Catalysed by aspartate-semialdehyde dehydrogenase: asd (L9O85_06860).
3. L-Aspartate 4-semialdehyde <=> L-Homoserine. L-Homoserine + NAD+ <=> L-Aspartate 4-semialdehyde + NADH + H+ (R01773, EC 1.1.1.3). Catalysed by homoserine dehydrogenase: L9O85_12775. Alternatively: L-Homoserine + NADP+ <=> L-Aspartate 4-semialdehyde + NADPH + H+ (R01775, EC 1.1.1.3). Catalysed by homoserine dehydrogenase: L9O85_12775.
4. L-Homoserine <=> O-Succinyl-L-homoserine. Succinyl-CoA + L-Homoserine <=> CoA + O-Succinyl-L-homoserine (R01777, EC 2.3.1.46). Catalysed by homoserine O-succinyltransferase/O-acetyltransferase: metA (L9O85_03240).
5. O-Succinyl-L-homoserine => L-Cystathionine. Reaction R03260. No gene is listed for this step.
6. From the product of step 3: L-Homoserine => O-Phospho-L-homoserine. Reaction R01771. No gene is listed for this step.
7. O-Phospho-L-homoserine => L-Cystathionine. Reaction R13363. No gene is listed for this step.
8. L-Cystathionine => L-Homocysteine. L-Cystathionine + H2O <=> L-Homocysteine + Ammonia + Pyruvate (R01286, EC 4.4.1.13). Catalysed by cysteine-S-conjugate beta-lyase: L9O85_10430.
9. L-Homocysteine => L-Methionine. 5-Methyltetrahydrofolate + L-Homocysteine <=> Tetrahydrofolate + L-Methionine (R00946, EC 2.1.1.13). Catalysed by 5-methyltetrahydrofolate--homocysteine methyltransferase: L9O85_12835.

Reaction sequence 3 (genes listed for only part of it):
1. L-Methionine => S-Adenosyl-L-methionine. Orthophosphate + Diphosphate + S-Adenosyl-L-methionine <=> ATP + L-Methionine + H2O (R00177, EC 2.5.1.6). Catalysed by S-adenosylmethionine synthetase: metK (L9O85_01910).
2. S-Adenosyl-L-methionine => S-Adenosyl-L-homocysteine. S-Adenosyl-L-methionine + DNA cytosine <=> S-Adenosyl-L-homocysteine + 5-Methylcytosine in DNA (R04858, EC 2.1.1.37). Catalysed by DNA (cytosine-5)-methyltransferase 1: L9O85_08005, L9O85_09145.
3. S-Adenosyl-L-homocysteine => L-Homocysteine. S-Adenosyl-L-homocysteine + H2O <=> Adenosine + L-Homocysteine (R00192, EC 3.13.2.1). Catalysed by adenosylhomocysteinase: L9O85_11625.
4. L-Serine + L-Homocysteine => L-Cystathionine. Reaction R01290. No gene is listed for this step.

Further reactions:
S-Adenosylmethioninamine => 5'-Methylthioadenosine. S-Adenosylmethioninamine + Putrescine <=> 5'-Methylthioadenosine + Spermidine (R01920, EC 2.5.1.16). Catalysed by spermidine synthase: speE (L9O85_04545).
5'-Methylthioadenosine => S-Methyl-5-thio-D-ribose 1-phosphate. 5'-Methylthioadenosine + Orthophosphate <=> Adenine + S-Methyl-5-thio-D-ribose 1-phosphate (R01402, EC 2.4.2.28). Catalysed by purine-nucleoside/S-methyl-5'-thioadenosine phosphorylase / adenosine deaminase: pgeF (L9O85_01400).
S-Methyl-5-thio-D-ribose 1-phosphate <=> S-Methyl-5-thio-D-ribulose 1-phosphate (R04420, EC 5.3.1.23). Catalysed by methylthioribose-1-phosphate isomerase: mtnA (L9O85_14390).
Methanethiol => L-Methionine. O-Acetyl-L-homoserine + Methanethiol <=> L-Methionine + Acetate (R00651, EC 2.5.1.49). Catalysed by O-acetylhomoserine (thiol)-lyase: L9O85_02585, L9O85_04765.
5'-Methylthioadenosine => 5'-S-Methyl-5'-thioinosine. 5'-Methylthioadenosine + H2O <=> 5'-S-Methyl-5'-thioinosine + Ammonia (R09660, EC 3.5.4.31). Catalysed by 5-methylthioadenosine/S-adenosylhomocysteine deaminase: L9O85_13550.
S-Inosyl-L-homocysteine => S-Adenosyl-L-homocysteine. S-Adenosyl-L-homocysteine + H2O <=> S-Inosyl-L-homocysteine + Ammonia (R00193, EC 3.5.4.28). Catalysed by 5-methylthioadenosine/S-adenosylhomocysteine deaminase: L9O85_13550.
L-Homoserine => O-Acetyl-L-homoserine. Acetyl-CoA + L-Homoserine <=> CoA + O-Acetyl-L-homoserine (R01776, EC 2.3.1.31). Catalysed by homoserine O-succinyltransferase/O-acetyltransferase: metA.
O-Acetyl-L-homoserine => L-Homocysteine. O-Acetyl-L-homoserine + Hydrogen sulfide <=> L-Homocysteine + Acetate (R01287, EC 2.5.1.49). Catalysed by O-acetylhomoserine (thiol)-lyase: L9O85_02585, L9O85_04765.
O-Acetyl-L-homoserine => L-Homocysteine. O-Acetyl-L-homoserine + Thiosulfate + Thioredoxin + H+ <=> L-Homocysteine + Sulfite + Thioredoxin disulfide + Acetate (R02026). Catalysed by O-acetylhomoserine (thiol)-lyase: L9O85_02585, L9O85_04765.
2-Oxobutanoate <=> (S)-2-Aminobutanoate. (S)-2-Aminobutanoate + 2-Oxoglutarate <=> 2-Oxobutanoate + L-Glutamate (R10991, EC 2.6.1.42). Catalysed by branched-chain amino acid aminotransferase: L9O85_12480.
L-Cysteine <=> Pyruvate. L-Cysteine + H2O <=> Hydrogen sulfide + Pyruvate + Ammonia (R00782, EC 4.4.1.13). Catalysed by cysteine-S-conjugate beta-lyase: L9O85_10430.
3-Sulfino-L-alanine => 3-Sulfinylpyruvate. 3-Sulfino-L-alanine + 2-Oxoglutarate <=> 3-Sulfinylpyruvate + L-Glutamate (R02619, EC 2.6.1.1). Catalysed by aspartate aminotransferase: L9O85_07335; aspartate aminotransferase: L9O85_12395.
L-Cysteine <=> Mercaptopyruvate. L-Cysteine + 2-Oxoglutarate <=> Mercaptopyruvate + Glutamate (R00896, EC 2.6.1.1). Catalysed by aspartate aminotransferase: L9O85_07335; aspartate aminotransferase: L9O85_12395.
L-Cysteate <=> 3-Sulfopyruvate. L-Cysteate + 2-Oxoglutarate <=> 3-Sulfopyruvate + L-Glutamate (R02433, EC 2.6.1.1). Catalysed by aspartate aminotransferase: L9O85_07335; aspartate aminotransferase: L9O85_12395.
L-Cystine => Thiocysteine. L-Cystine + H2O <=> Pyruvate + Ammonia + Thiocysteine (R02408, EC 4.4.1.13). Catalysed by cysteine-S-conjugate beta-lyase: L9O85_10430.
L-Serine => Dehydroalanine. L-Serine <=> Dehydroalanine + H2O (R00590, EC 4.3.1.17). Catalysed by L-serine dehydratase: sdaAB (L9O85_12625), sdaAA (L9O85_12630).
O-Phospho-L-serine <=> 3-Phosphonooxypyruvate. O-Phospho-L-serine + 2-Oxoglutarate <=> 3-Phosphonooxypyruvate + L-Glutamate (R04173, EC 2.6.1.52). Catalysed by phosphoserine aminotransferase: serC (L9O85_13070).
3-Phosphonooxypyruvate <=> 3-Phospho-D-glycerate. 3-Phospho-D-glycerate + NAD+ <=> 3-Phosphonooxypyruvate + NADH + H+ (R01513, EC 1.1.1.95). Catalysed by D-3-phosphoglycerate dehydrogenase / 2-oxoglutarate reductase: L9O85_00425, L9O85_00495, L9O85_01245, L9O85_13080.
O-Phospho-L-serine => L-Cysteine. O-Phospho-L-serine + Hydrogen sulfide <=> L-Cysteine + Orthophosphate (R07274, EC 2.5.1.47). Catalysed by cysteine synthase: cysK.

Name of this pathway: Cysteine and methionine metabolism - Lawsonibacter asaccharolyticus
KEGG pathway lasa00270
Class: Metabolism > Amino acid metabolism

Modules complete in this genome:
Cysteine biosynthesis, serine => cysteine (M00021)
